One subsystem of 2740518.4 (emmamglass/ProbioticsAndWomensHealth), a genome-scale metabolic model of Pseudomonas faucium: 8 reactions and 19 genes.
The model file names no subsystems; reactions are grouped by the subsystem or pathway that their identifiers have in BiGG, VMH, KEGG or MetaCyc, so a group may be only a fragment of its pathway.
Identifiers like pke:DLD99_14670 are KEGG genes, often of other species, which seem to stand in for this genome's matching genes.

reaction | equation | compartment | EC | gene rule | PMID
epiandrosterone:NAD+ oxidoreductase | Epiandrosterone + NAD <-> Androstanedione + NADH + H+ | cytosol | 1.1.1.51 | pke:DLD99_14670 | -
Dehydroepiandrosterone:Nad+ Oxidoreductase | NAD + DHA <-> 5-Androstene-3,17-dione + NADH + H+ | cytosol | 1.1.1.145, 1.1.1.51 | pke:DLD99_14670 | -
5-androstene-3,17-dione delta5-delta4-isomerase | 5-Androstene-3,17-dione <-> Androstenedione | cytosol | 5.3.3.1 | ppuu:PputUW4_01655 or azr:CJ010_20280 | -
Androsta-1,4-Diene-3,17-Dione,Nadh:Oxygen Oxidoreductase (9Alpha-Hydroxylating) | 1,4-Androstadiene-3,17-dione + NADH + O2 + H+ -> 9alpha-Hydroxyandrosta-1,4-diene-3,17-dione + H2O + NAD | cytosol | 1.14.13.142 | msp:Mspyr1_18940 or pke:DLD99_14730 or ppuu:PputUW4_01678 or samy:DB32_002248 or pbm:CL52_03850 | -
3-Hydroxy-9,10-Secoandrosta-1,3,5(10)-Triene-9,17-Dione,Fmnh2:Oxygen Oxidoreductase | 3-HSA + O2 + FMNH2 -> 3,4-Dihydroxy-9,10-secoandrosta-1,3,5(10)-triene-9,17-dione + H2O + FMN | cytosol | 1.14.14.12 | pen:PSEEN2748 or ppw:PputW619_2261 or mgo:AFA91_20495 or pses:PSCI_4782 or srt:Srot_0299 or pcaf:DSC91_007205 or nod:FOH10_22675 or ppuu:PputUW4_01682 | -
3,4-Dihydroxy-9,10-Secoandrosta-1,3,5(10)-Triene-9,17-Dione:Oxygen 4,5-Oxidoreductase (Decyclizing) | 3,4-Dihydroxy-9,10-secoandrosta-1,3,5(10)-triene-9,17-dione + O2 -> 3-Hydroxy-5,9,17-trioxo-4,5:9,10-disecoandrosta-1(10),2-dien-4-oate + H+ | cytosol | 1.13.11.25 | ppuu:PputUW4_01687 | -
4,5:9,10-Diseco-3-Hydroxy-5,9,17-Trioxoandrosta-1(10),2-Diene-4-Oate Hydrolase ( (2Z,4Z)-2-Hydroxyhexa-2,4-Dienoate-Forming) | 3-Hydroxy-5,9,17-trioxo-4,5:9,10-disecoandrosta-1(10),2-dien-4-oate + H2O -> 3-[(3aS,4S,7aS)-7a-methyl-1,5-dioxo-octahydro-1H-inden-4-yl]propanoate + (2Z,4Z)-2-hydroxyhexa-2,4-dienoate + H+ | cytosol | 3.7.1.17 | pkc:PKB_4240 | -
Cholesterol:Nad+ 3-Oxidoreductase | Cholesterol + NAD <-> Cholestenone + NADH + H+ | cytosol | 1.1.1.145, 5.3.3.1 | kbs:EPA93_33540 | -

Subsystem: Steroid degradation